Organism: Streptococcus ovuberis. Proteins placed by automatic annotation (unreviewed entries).

Sub-pathway: formate from pyruvate
Step 1 of 1: formate C-acetyltransferase (EC 2.3.1.54). Genes: pflB (HF992_01650, A0A7X6MXH8)
  formate + acetyl-CoA = pyruvate + CoA [RHEA:11844]

Pathway: pyruvate fermentation (fermentation) in Streptococcus ovuberis.
